26 > 2 > 1 > 1
Solanum tuberosum, MapMan bin assignment (Mercator4 v7, UniTato)

Identifier: 26.2.1.1
Parent bin: 26 > 2 > 1

Genes assigned to this bin (5):
Soltu.DM.01G020840 Soltu.DM.09G023730 Soltu.DM.06G022200 Soltu.DM.03G037290 Soltu.DM.12G008880
